Parkinson disease - Cavia porcellus (domestic guinea pig)
KEGG pathway cpoc05012
Organism: Cavia porcellus (domestic guinea pig) (Eukaryotes > Animals > Mammals > Rodents)
Projected from a reference pathway through KEGG orthologs, so not all of it need apply to this organism.
Class: Human Diseases > Neurodegenerative disease

Interactions and regulation (reference wiring, genes placed by orthology)
* Key: -> activation, -| inhibition, => induced expression, =| repressed expression, --- binding, -+- dissociation, ..> indirect effect, -/- lost interaction, ... state change.
* Uba1/Uba7 --- Uba52 group (Uba52, Rps27a, Ubc, Ubb)
* Prkn -/- Ube2l3/Ube2l6; the complex of Psma6 group (Psma6, Psma2, Psma4, Psma7, Psma8, Psma5, Psma1, Psma3, Psmb6, Psmb7, Psmb3, Psmb2, Psmb5, Psmb1, Psmb4) + Psmc2 group (Psmc2, Psmc1, Psmc4, Psmc6, Psmc3, Psmc5, Psmd2, Psmd1, Psmd3, Psmd9, Psmd12, Psmd11, Psmd6, Psmd7, Psmd13, Psmd4, Psmd14, Psmd8, Adrm1, Sem1, 101788057 [PSMC6]); Snca; Gpr37; Septin5; Sncaip
* Ube2l3/Ube2l6 --- Uba52 group
* Uba52 group --- Uba52 group
* Snca -| the complex of Psma6 group + Psmc2 group
* Snca -| Hspa5
* Hspa5 -| Atf6; Ern1; Eif2ak3
* Atf6 => Ddit3
* Eif2ak3 -> Eif2s1
* Eif2s1 -> Atf4
* Atf4 => Ddit3
* Ern1 -> Xbp1
* Adenosine -> Adora2a
* Adora2a -> Gnal/100732158 [GNAS]/100732436 [GNAS]
* Gnal/100732158 [GNAS]/100732436 [GNAS] -> Adcy5
* Adcy5 -> 3',5'-Cyclic AMP
* 3',5'-Cyclic AMP -> Prkacb/Prkaca
* Calcium cation -> Calm3 group (Calm3, Calm2, Calml3, Calml4, Calm1, Calml6, 100728625 [CALM], 100729712 [CALM])
* Calm3 group -> Camk2b group (Camk2b, Camk2d, Camk2g, Camk2a)
* Camk2b group -> Mapt (phosphorylation)
* Prkn -> Plcg1
* Plcg1 -> D-myo-Inositol 1,4,5-trisphosphate; Diacylglycerol
* D-myo-Inositol 1,4,5-trisphosphate -> Itpr1/Itpr2/Itpr3
* Itpr1/Itpr2/Itpr3 -> Calcium cation
* Prkn -/- Maob/Maoa/100733580 [MAO]
* Snca -/- Th
* Dopamine -/- Drd2; Drd1
* Drd2 -/- Gnai1/Gnai2/Gnai3
* Gnai1/Gnai2/Gnai3 -/- Adcy5
* Drd1 -/- Gnal/100732158 [GNAS]/100732436 [GNAS]
* Gnal/100732158 [GNAS]/100732436 [GNAS] -/- Adcy5
* Adcy5 -/- 3',5'-Cyclic AMP
* 3',5'-Cyclic AMP -/- Prkacb/Prkaca
* Snca -| Slc18a2/Slc18a1
* Rotenone -| ND1 group (ND1, ND2, ND3, ND4, ND4L, ND5, ND6, Ndufv1, Ndufv2, Ndufv3, Ndufa1, Ndufa2, Ndufa3, Coxfa4, Coxfa4l2, Ndufa5, Ndufa6, Ndufa7, Ndufa8, Ndufa9, Ndufa10, Ndufab1, Ndufa11, Ndufa12, Ndufa13, Ndufb1, Ndufb2, Ndufb3, Ndufb4, Ndufb5, Ndufb6, Ndufb7, Ndufb8, Ndufb9, Ndufb10, Ndufb11, Ndufs1, Ndufs2, Ndufs3, Ndufs4, Ndufs5, Ndufs6, Ndufs7, Ndufs8, Ndufc1, Ndufc2, 100724005 [NDUFS4])
* Manganese -| Sdha group (Sdha, Sdhb, Sdhc, Sdhd)
* 1-Methyl-4-phenylpyridinium -| ND1 group
* Pink1 -| ND1 group
* Snca -| ND1 group
* Calcium cation -> Vdac1 group (Vdac1, Slc25a31, Slc25a5, Slc25a4, Ppif, Vdac2, Vdac3)
* Vdac1 group -> 100724240 [CYC]/100731649 [CYC]/100733235 [CYC]
* 100724240 [CYC]/100731649 [CYC]/100733235 [CYC] -> Casp9
* Casp9 -> Casp3
* Trap1 -| 100724240 [CYC]/100731649 [CYC]/100733235 [CYC]
* Pink1 -/- Htra2
* Htra2 -| 100724240 [CYC]/100731649 [CYC]/100733235 [CYC]
* Apaf1 -> Casp9
* Maneb -| CYTB group (CYTB, 100719489 [UQCRFS1], 100732728 [CYC1], 100726689 [QCR1], 100717972 [QCR2], 100732718 [QCR6], 100725001 [QCR7], 100722793 [QCR8], 100714804 [QCR9], 100733352 [QCR10])
* Pink1 -/- Prkn
* Prkn -/- Mfn1/Mfn2
* Park7 -/- Bcl2l1
* Bcl2l1 -/- Bax
* Bax -> 100724240 [CYC]/100731649 [CYC]/100733235 [CYC]
* Prkn -/- Bax
* Snca -| Kif5a group (Kif5a, Kif5c, Kif5b, Klc2, Klc4, Klc3, Klc1)
* Tuba1b group (Tuba1b, Tuba8, Tuba4a, 100716197 [TUBA], 100726492 [TUBA], 100726777 [TUBA], 100728634 [TUBA], 100729187 [TUBA], 100731885 [TUBA], 100732987 [TUBA]) --- Tubb1 group (Tubb1, Tubb, Tubb4a, Tubb4b, Tubb2a, Tubb3, Tubb6, 100712735 [TUBB])
* Reactive oxygen species -| Keap1; Txn2/Txn
* Txn2/Txn -| the complex of Daxx + Map3k5
* the complex of Daxx + Map3k5 -> Mapk9/Mapk10/Mapk8
* Keap1 -| Nfe2l2
* Nfe2l2 => Txn2/Txn
* Daxx -/- Park7; Tp53
* Park7 -/- the complex of Daxx + Map3k5; Nfe2l2; Tp53
* Tp53 => Dusp1

Genes
* Sdha (100735509): succinate dehydrogenase [ubiquinone] flavoprotein subunit, mitochondrial [K00234; EC 1.3.5.1]
* Sdhb (100728812): succinate dehydrogenase [ubiquinone] iron-sulfur subunit, mitochondrial [K00235; EC 1.3.5.1]
* Sdhc (100728963): succinate dehydrogenase (ubiquinone) cytochrome b560 subunit [K00236]
* Sdhd (100734731): succinate dehydrogenase (ubiquinone) membrane anchor subunit [K00237]
* Maob (100135573): amine oxidase [flavin-containing] B [K00274; EC 1.4.3.4]
* Maoa (100714848): amine oxidase [flavin-containing] A [K00274; EC 1.4.3.4]
* 100733580: LOW QUALITY PROTEIN: amine oxidase [flavin-containing] A-like [K00274; EC 1.4.3.4]
* 100719489: cytochrome b-c1 complex subunit Rieske, mitochondrial [K00411; EC 7.1.1.8]
* CYTB (808640): ubiquinol-cytochrome c reductase cytochrome b subunit [K00412]
* 100732728: ubiquinol-cytochrome c reductase cytochrome c1 subunit [K00413]
* 100726689: cytochrome b-c1 complex subunit 1, mitochondrial [K00414]
* 100717972: cytochrome b-c1 complex subunit 2, mitochondrial [K00415]
* 100732718: ubiquinol-cytochrome c reductase subunit 6 [K00416]
* 100725001: ubiquinol-cytochrome c reductase subunit 7 [K00417]
* 100722793: ubiquinol-cytochrome c reductase subunit 8 [K00418]
* 100714804: ubiquinol-cytochrome c reductase subunit 9 [K00419]
* 100733352: ubiquinol-cytochrome c reductase subunit 10 [K00420]
* Th (100734150): tyrosine 3-monooxygenase [K00501; EC 1.14.16.2]
* Plcg1 (100716986): 1-phosphatidylinositol 4,5-bisphosphate phosphodiesterase gamma-1 [K01116; EC 3.1.4.11]
* Apaf1 (100719903): apoptotic protease-activating factor 1 [K02084]
* ATP8 (808629): F-type H+-transporting ATPase subunit 8 [K02125]
* ATP6 (808630): F-type H+-transporting ATPase subunit a [K02126]
* Atp5pb (100713328): F-type H+-transporting ATPase subunit b [K02127]
* Atp5mc1 (100714562): F-type H+-transporting ATPase subunit c [K02128]
* Atp5mc2 (100725408): F-type H+-transporting ATPase subunit c [K02128]
* Atp5mc3 (100726066): F-type H+-transporting ATPase subunit c [K02128]
* Atp5pf (100715872): F-type H+-transporting ATPase subunit 6 [K02131]
* Atp5f1a (100729830): F-type H+-transporting ATPase subunit alpha [K02132]
* Atp5f1b (100718614): ATP synthase subunit beta, mitochondrial [K02133; EC 7.1.2.2]
* Atp5f1d (100731138): F-type H+-transporting ATPase subunit delta [K02134]
* Atp5f1e (100733276): F-type H+-transporting ATPase subunit epsilon [K02135]
* Atp5f1c (100712939): F-type H+-transporting ATPase subunit gamma [K02136]
* Atp5po (100726068): F-type H+-transporting ATPase subunit O [K02137]
* Atp5pd (100726169): F-type H+-transporting ATPase subunit d [K02138]
* Bax (100730890): apoptosis regulator BAX isoform X1 [K02159]
* Calm3 (100169692): calmodulin [K02183]
* Calm2 (100724214): calmodulin [K02183]
* Calml3 (100728342): calmodulin-like protein 3 [K02183]
* 100728625: calmodulin-4 [K02183]
* 100729712: calmodulin-like [K02183]
* Calml4 (100730149): calmodulin-like protein 4 isoform X1 [K02183]
* Calm1 (100734544): calmodulin-1 [K02183]
* Calml6 (106027819): LOW QUALITY PROTEIN: calmodulin-like protein 6 [K02183]
* Casp3 (100718309): caspase-3 [K02187; EC 3.4.22.56]
* COX1 (808634): cytochrome c oxidase subunit I [K02256; EC 7.1.1.9]
* COX2 (808635): cytochrome c oxidase subunit 2 [K02261]
* COX3 (808628): cytochrome c oxidase subunit 3 [K02262]
* 100724348: cytochrome c oxidase subunit 5a [K02264]
* 100735751: cytochrome c oxidase subunit 5b [K02265]
* 100719269: cytochrome c oxidase subunit 6A2, mitochondrial [K02266]
* 100723251: cytochrome c oxidase subunit 6b [K02267]
* Cox7a2l (100717948): cytochrome c oxidase subunit 7A-related protein, mitochondrial [K02270]
* 100726711: cytochrome c oxidase subunit 7c [K02272]
* Daxx (100730008): LOW QUALITY PROTEIN: death domain-associated protein 6 [K02308]
* Psma1 (100731270): proteasome subunit alpha type-1 [K02725; EC 3.4.25.1]
* Psma2 (100719786): proteasome subunit alpha type-2 [K02726; EC 3.4.25.1]
* Psma3 (100736221): proteasome subunit alpha type-3 isoform X1 [K02727; EC 3.4.25.1]
* Psma4 (100730420): proteasome subunit alpha type-4 [K02728; EC 3.4.25.1]
* Psma5 (100730312): proteasome subunit alpha type-5 [K02729; EC 3.4.25.1]
* Psma6 (100721618): proteasome subunit alpha type-6 [K02730; EC 3.4.25.1]
* Psma7 (100713525): LOW QUALITY PROTEIN: proteasome subunit alpha type-7 [K02731; EC 3.4.25.1]
* Psma8 (100717113): proteasome subunit alpha type-7-like isoform X1 [K02731; EC 3.4.25.1]
* Psmb1 (100734982): proteasome subunit beta type-1 [K02732; EC 3.4.25.1]
* Psmb2 (100734726): proteasome subunit beta type-2 [K02734; EC 3.4.25.1]
* Psmb3 (100719768): proteasome subunit beta type-3 [K02735; EC 3.4.25.1]
* Psmb4 (100729036): proteasome subunit beta type-4 [K02736; EC 3.4.25.1]
* Psmb5 (100730381): proteasome subunit beta type-5 [K02737; EC 3.4.25.1]
* Psmb6 (100720952): proteasome subunit beta type-6 [K02738; EC 3.4.25.1]
* Psmb7 (100735002): proteasome subunit beta type-7 [K02739; EC 3.4.25.1]
* Uba52 (100719482): ubiquitin-60S ribosomal protein L40 [K02927]
* Rps27a (100286787): ubiquitin-40S ribosomal protein S27a [K02977]
* Psmd2 (100725505): 26S proteasome non-ATPase regulatory subunit 2 [K03028]
* Psmd4 (101788278): 26S proteasome non-ATPase regulatory subunit 4 [K03029]
* Psmd14 (100721655): 26S proteasome non-ATPase regulatory subunit 14 [K03030]
* Psmd8 (100731823): 26S proteasome non-ATPase regulatory subunit 8 [K03031]
* Psmd1 (100736234): 26S proteasome non-ATPase regulatory subunit 1 [K03032]
* Psmd3 (100725725): 26S proteasome non-ATPase regulatory subunit 3 [K03033]
* Psmd12 (100719676): 26S proteasome non-ATPase regulatory subunit 12 [K03035]
* Psmd11 (100718311): 26S proteasome non-ATPase regulatory subunit 11 [K03036]
* Psmd6 (100715202): 26S proteasome non-ATPase regulatory subunit 6 [K03037]
* Psmd7 (100720798): 26S proteasome non-ATPase regulatory subunit 7 [K03038]
* Psmd13 (100714436): 26S proteasome non-ATPase regulatory subunit 13 [K03039]
* Psmc2 (100723641): 26S proteasome regulatory subunit 7 [K03061]
* Psmc1 (100733985): 26S proteasome regulatory subunit 4 [K03062]
* Psmc4 (100727625): 26S proteasome regulatory subunit 6B [K03063]
* Psmc6 (100732212): 26S proteasome regulatory subunit 10B [K03064]
* 101788057: 26S proteasome regulatory subunit 10B [K03064]
* Psmc3 (100727371): 26S proteasome regulatory subunit 6A [K03065]
* Psmc5 (100717173): 26S proteasome regulatory subunit 8 isoform X1 [K03066]
* Uba1 (100726349): ubiquitin-like modifier-activating enzyme 1 [K03178; EC 6.2.1.45]
* Eif2s1 (100716377): eukaryotic translation initiation factor 2 subunit 1 [K03237]
* Txn2 (100719137): thioredoxin [K03671]
* Txn (100729324): thioredoxin [K03671]
* ND1 (808631): NADH dehydrogenase subunit 1 [K03878; EC 7.1.1.2]
* ND2 (808632): NADH dehydrogenase subunit 2 [K03879; EC 7.1.1.2]
* ND3 (808639): NADH dehydrogenase subunit 3 [K03880; EC 7.1.1.2]
* ND4 (808636): NADH dehydrogenase subunit 4 [K03881; EC 7.1.1.2]
* ND4L (808638): NADH dehydrogenase subunit 4L [K03882; EC 7.1.1.2]
* ND5 (808633): NADH dehydrogenase subunit 5 [K03883; EC 7.1.1.2]
* ND6 (808637): NADH dehydrogenase subunit 6 [K03884; EC 7.1.1.2]
* Ndufs1 (100726311): NADH-ubiquinone oxidoreductase 75 kDa subunit, mitochondrial [K03934; EC 7.1.1.2]
* Ndufs2 (100713270): NADH dehydrogenase [ubiquinone] iron-sulfur protein 2, mitochondrial [K03935; EC 7.1.1.2]
* Ndufs3 (100730807): NADH dehydrogenase [ubiquinone] iron-sulfur protein 3, mitochondrial [K03936; EC 7.1.1.2]
* 100724005: NADH dehydrogenase (ubiquinone) Fe-S protein 4 [K03937]
* Ndufs4 (100727312): NADH dehydrogenase (ubiquinone) Fe-S protein 4 [K03937]
* Ndufs5 (100716506): NADH dehydrogenase (ubiquinone) Fe-S protein 5 [K03938]
* Ndufs6 (100714622): NADH dehydrogenase (ubiquinone) Fe-S protein 6 [K03939]
* Ndufs7 (100731963): NADH dehydrogenase [ubiquinone] iron-sulfur protein 7, mitochondrial [K03940; EC 7.1.1.2]
* Ndufs8 (100727207): NADH dehydrogenase [ubiquinone] iron-sulfur protein 8, mitochondrial [K03941; EC 7.1.1.2]
* Ndufv1 (100725831): NADH dehydrogenase [ubiquinone] flavoprotein 1, mitochondrial [K03942; EC 7.1.1.2]
* Ndufv2 (100719197): NADH dehydrogenase [ubiquinone] flavoprotein 2, mitochondrial [K03943; EC 7.1.1.2]
* Ndufv3 (100734603): NADH dehydrogenase (ubiquinone) flavoprotein 3 [K03944]
* Ndufa1 (100715717): NADH dehydrogenase (ubiquinone) 1 alpha subcomplex subunit 1 [K03945]
* Ndufa2 (100725776): NADH dehydrogenase (ubiquinone) 1 alpha subcomplex subunit 2 [K03946]
* Ndufa3 (100713076): NADH dehydrogenase (ubiquinone) 1 alpha subcomplex subunit 3 [K03947]
* Coxfa4 (100715622): NADH dehydrogenase (ubiquinone) 1 alpha subcomplex subunit 4 [K03948]
* Coxfa4l2 (100725678): NADH dehydrogenase (ubiquinone) 1 alpha subcomplex subunit 4 [K03948]
* Ndufa5 (100723200): NADH dehydrogenase (ubiquinone) 1 alpha subcomplex subunit 5 [K03949]
* Ndufa6 (100714209): NADH dehydrogenase (ubiquinone) 1 alpha subcomplex subunit 6 [K03950]
* Ndufa7 (100732884): NADH dehydrogenase (ubiquinone) 1 alpha subcomplex subunit 7 [K03951]
* Ndufa8 (100719139): NADH dehydrogenase (ubiquinone) 1 alpha subcomplex subunit 8 [K03952]
* Ndufa9 (100731702): NADH dehydrogenase (ubiquinone) 1 alpha subcomplex subunit 9 [K03953]
* Ndufa10 (100727327): NADH dehydrogenase (ubiquinone) 1 alpha subcomplex subunit 10 [K03954]
* Ndufab1 (100721191): NADH dehydrogenase (ubiquinone) 1 alpha/beta subcomplex 1, acyl-carrier protein [K03955]
* Ndufa11 (100719267): NADH dehydrogenase (ubiquinone) 1 alpha subcomplex subunit 11 [K03956]
* Ndufb1 (101789289): NADH dehydrogenase (ubiquinone) 1 beta subcomplex subunit 1 [K03957]
* Ndufb2 (100718422): NADH dehydrogenase (ubiquinone) 1 beta subcomplex subunit 2 [K03958]
* Ndufb3 (100718558): NADH dehydrogenase (ubiquinone) 1 beta subcomplex subunit 3 [K03959]
* Ndufb4 (100715407): NADH dehydrogenase (ubiquinone) 1 beta subcomplex subunit 4 [K03960]
* Ndufb5 (100725644): NADH dehydrogenase (ubiquinone) 1 beta subcomplex subunit 5 [K03961]
* Ndufb6 (100721065): NADH dehydrogenase (ubiquinone) 1 beta subcomplex subunit 6 [K03962]
* Ndufb7 (100720197): NADH dehydrogenase (ubiquinone) 1 beta subcomplex subunit 7 [K03963]
* Ndufb8 (100715064): NADH dehydrogenase (ubiquinone) 1 beta subcomplex subunit 8 [K03964]
* Ndufb9 (100725373): NADH dehydrogenase (ubiquinone) 1 beta subcomplex subunit 9 [K03965]
* Ndufb10 (100731236): NADH dehydrogenase (ubiquinone) 1 beta subcomplex subunit 10 [K03966]
* Ndufc1 (100715632): NADH dehydrogenase (ubiquinone) 1 subunit C1 [K03967]
* Ndufc2 (100735918): NADH dehydrogenase (ubiquinone) 1 subunit C2 [K03968]
* Drd1 (100729180): D(1A) dopamine receptor [K04144]
* Drd2 (100732584): D(2) dopamine receptor isoform X1 [K04145]
* Gpr37 (100724776): prosaposin receptor [K04243]
* Adora2a (100135473): adenosine receptor A2a [K04266]
* Prkacb (100712694): cAMP-dependent protein kinase catalytic subunit beta isoform X1 [K04345; EC 2.7.11.11]
* Prkaca (100735694): cAMP-dependent protein kinase catalytic subunit alpha isoform X1 [K04345; EC 2.7.11.11]
* Atf4 (100732296): cyclic AMP-dependent transcription factor ATF-4 [K04374]
* Mapt (100735442): microtubule-associated protein tau isoform X8 [K04380]
* Casp9 (100714954): caspase-9 isoform X1 [K04399; EC 3.4.22.62]
* Map3k5 (100722979): LOW QUALITY PROTEIN: mitogen-activated protein kinase kinase kinase 5 [K04426; EC 2.7.11.25]
* Mapk9 (100714249): mitogen-activated protein kinase 9 isoform X2 [K04440; EC 2.7.11.24]
* Mapk10 (100718766): mitogen-activated protein kinase 10 [K04440; EC 2.7.11.24]
* Mapk8 (100722333): mitogen-activated protein kinase 8 isoform X2 [K04440; EC 2.7.11.24]
* Tp53 (100379269): cellular tumor antigen p53 [K04451]
* Ddit3 (101787388): DNA damage-inducible transcript 3 protein [K04452]
* Camk2b (100717077): calcium/calmodulin-dependent protein kinase type II subunit beta [K04515; EC 2.7.11.17]
* Camk2d (100719406): calcium/calmodulin-dependent protein kinase type II subunit delta isoform X12 [K04515; EC 2.7.11.17]
* Camk2g (100725858): calcium/calmodulin-dependent protein kinase type II subunit gamma [K04515; EC 2.7.11.17]
* Camk2a (100727059): calcium/calmodulin-dependent protein kinase type II subunit alpha isoform X2 [K04515; EC 2.7.11.17]
* Snca (100725375): alpha-synuclein [K04528]
* Ube2l3 (100714064): ubiquitin-conjugating enzyme E2 L3 [K04552; EC 2.3.2.23]
* Ube2l6 (100722134): ubiquitin/ISG15-conjugating enzyme E2 L6 [K04553; EC 2.3.2.23]
* Ube2j2 (100730229): ubiquitin-conjugating enzyme E2 J2 isoform X1 [K04554; EC 2.3.2.23]
* Ube2g2 (100718459): ubiquitin-conjugating enzyme E2 G2 isoform X1 [K04555; EC 2.3.2.23]
* Prkn (100724550): E3 ubiquitin-protein ligase parkin [K04556; EC 2.3.2.31]
* Septin5 (100729409): septin-5 isoform X2 [K04557]
* Sncaip (100720184): synphilin-1 [K04558]
* Sod1 (100135622): superoxide dismutase [Cu-Zn] [K04565; EC 1.15.1.1]
* Bcl2l1 (100730495): bcl-2-like protein 1 [K04570]
* Gnai1 (100135528): guanine nucleotide-binding protein G(i) subunit alpha-1 [K04630]
* Gnai2 (100135529): guanine nucleotide-binding protein G(i) subunit alpha-2 [K04630]
* Gnai3 (100135530): guanine nucleotide-binding protein G(k) subunit alpha [K04630]
* 100732158: guanine nucleotide-binding protein G(s) subunit alpha [K04632]
* 100732436: guanine nucleotide-binding protein G(s) subunit alpha [K04632]
* Gnal (100716796): guanine nucleotide-binding protein G(olf) subunit alpha [K04633]
* Itpr1 (100713023): inositol 1,4,5-trisphosphate receptor type 1 isoform X1 [K04958]
* Itpr2 (100717278): LOW QUALITY PROTEIN: inositol 1,4,5-trisphosphate receptor type 2 [K04959]
* Itpr3 (100729184): inositol 1,4,5-trisphosphate receptor type 3 isoform X2 [K04960]
* Ryr3 (100724592): LOW QUALITY PROTEIN: ryanodine receptor 3 [K04963]
* Slc6a3 (100714898): sodium-dependent dopamine transporter [K05036]
* Uchl1 (100714582): ubiquitin carboxyl-terminal hydrolase isozyme L1 [K05611; EC 3.4.19.12]
* Nfe2l2 (100734862): nuclear factor erythroid 2-related factor 2 isoform X1 [K05638]
* Park7 (100723185): protein/nucleic acid deglycase DJ-1 [K05687; EC 3.5.1.124]
* Pink1 (100720253): LOW QUALITY PROTEIN: serine/threonine-protein kinase PINK1, mitochondrial [K05688; EC 2.7.11.1]
* Vdac1 (100723897): voltage-dependent anion-selective channel protein 1 [K05862]
* Slc25a31 (100722295): ADP/ATP translocase 4 [K05863]
* Slc25a5 (100722530): ADP/ATP translocase 2 [K05863]
* Slc25a4 (100728327): ADP/ATP translocase 1 [K05863]
* Mfn2 (100714032): mitofusin-2 [K06030; EC 3.6.5.-]
* Adrm1 (100736167): proteasomal ubiquitin receptor ADRM1 isoform X2 [K06691]
* Psmd9 (100725263): 26S proteasome regulatory subunit N4 [K06693]
* 100716197: tubulin alpha-1B chain-like [K07374]
* Tuba1b (100716481): tubulin alpha-1B chain [K07374]
* 100726492: tubulin alpha-1A chain-like [K07374]
* 100726777: tubulin alpha-1A chain [K07374]
* 100728634: tubulin alpha-8 chain-like isoform X2 [K07374]
* Tuba8 (100728750): tubulin alpha-8 chain isoform X2 [K07374]
* 100729187: tubulin alpha-8 chain-like [K07374]
* 100731885: tubulin alpha-3 chain [K07374]
* 100732987: tubulin alpha-3 chain [K07374]
* Tuba4a (100734500): tubulin alpha-4A chain [K07374]
* 100712735: tubulin beta-2B chain [K07375]
* Tubb1 (100713236): tubulin beta-1 chain [K07375]
* Tubb (100718713): tubulin beta chain [K07375]
* Tubb4a (100720651): LOW QUALITY PROTEIN: tubulin beta-4A chain [K07375]
* Tubb4b (100728260): tubulin beta-4B chain [K07375]
* Tubb2a (100731652): tubulin beta-2A chain [K07375]
* Tubb3 (100732882): tubulin beta-3 chain [K07375]
* Tubb6 (100733481): LOW QUALITY PROTEIN: tubulin beta-6 chain [K07375]
* Adcy5 (100714732): adenylate cyclase type 5 isoform X1 [K08045; EC 4.6.1.1]
* Slc18a2 (100719098): synaptic vesicular amine transporter [K08155]
* Slc18a1 (100726249): chromaffin granule amine transporter [K08155]
* Htra2 (100734064): serine protease HTRA2, mitochondrial [K08669; EC 3.4.21.108]
* 100724240: cytochrome c [K08738]
* 100731649: cytochrome c [K08738]
* 100733235: cytochrome c [K08738]
* Ubc (100286786): polyubiquitin-B [K08770]
* Ubb (100722422): polyubiquitin-B [K08770]
* Lrrk2 (100730338): leucine-rich repeat serine/threonine-protein kinase 2 [K08844; EC 2.7.11.1]
* Ern1 (100733391): serine/threonine-protein kinase/endoribonuclease IRE1 [K08852; EC 2.7.11.1, 3.1.26.-]
* Eif2ak3 (100725836): eukaryotic translation initiation factor 2-alpha kinase 3 isoform X1 [K08860; EC 2.7.11.1]
* Xbp1 (100719734): LOW QUALITY PROTEIN: X-box-binding protein 1 [K09027]
* Atf6 (100730337): cyclic AMP-dependent transcription factor ATF-6 alpha [K09054]
* Trap1 (100718722): TNF receptor-associated protein 1 [K09488]
* Hspa5 (100731108): 78 kDa glucose-regulated protein [K09490; EC 5.6.1.10]
* Ppif (100725941): peptidyl-prolyl cis-trans isomerase F, mitochondrial [K09565; EC 5.2.1.8]
* Kif5a (100720733): kinesin heavy chain isoform X2 [K10396; EC 5.6.1.3]
* Kif5c (100726706): kinesin heavy chain [K10396; EC 5.6.1.3]
* Kif5b (100727210): kinesin-1 heavy chain [K10396; EC 5.6.1.3]
* Klc2 (100713189): kinesin light chain [K10407]
* Klc4 (100716559): kinesin light chain [K10407]
* Klc3 (100721039): kinesin light chain [K10407]
* Klc1 (100736081): kinesin light chain [K10407]
* Keap1 (100713871): kelch-like ECH-associated protein 1 [K10456]
* Ube2g1 (100729908): ubiquitin-conjugating enzyme E2 G1 [K10575; EC 2.3.2.23]
* 100717486: ubiquitin-conjugating enzyme E2 J1 [K10578; EC 2.3.2.23]
* Ube2j1 (100729250): ubiquitin-conjugating enzyme E2 J1 [K10578; EC 2.3.2.23]
* Uba7 (100731595): ubiquitin-like modifier-activating enzyme 7 isoform X1 [K10698; EC 6.2.1.45]
* Sem1 (100735574): 26S proteasome complex subunit SEM1 [K10881]
* Ndufb11 (100725799): NADH dehydrogenase (ubiquinone) 1 beta subcomplex subunit 11 [K11351]
* Ndufa12 (100730492): NADH dehydrogenase (ubiquinone) 1 alpha subcomplex subunit 12 [K11352]
* Ndufa13 (100719394): NADH dehydrogenase (ubiquinone) 1 alpha subcomplex subunit 13 [K11353]
* Slc39a2 (100715819): zinc transporter ZIP2 [K14709]
* 100723754: zinc transporter ZIP2-like [K14709]
* Slc39a1 (100729112): zinc transporter ZIP1 [K14709]
* Slc39a3 (100731327): zinc transporter ZIP3 isoform X2 [K14709]
* Slc39a4 (100734690): zinc transporter ZIP4 [K14710]
* Slc39a5 (100720549): zinc transporter ZIP5 isoform X3 [K14711]
* Slc39a6 (100733618): zinc transporter ZIP6 [K14712]
* Slc39a7 (100732681): zinc transporter SLC39A7 [K14713]
* Slc39a9 (100722551): zinc transporter ZIP9 [K14715]
* Slc39a10 (100716326): zinc transporter ZIP10 [K14716]
* Slc39a11 (100723411): zinc transporter ZIP11 isoform X1 [K14717]
* Slc39a12 (100719835): zinc transporter ZIP12 [K14718]
* Slc39a13 (100725718): zinc transporter ZIP13 isoform X1 [K14719]
* Slc39a14 (100727180): zinc transporter ZIP14 isoform X1 [K14720]
* Vdac2 (100723838): voltage-dependent anion-selective channel protein 2 [K15040]
* Vdac3 (100728777): voltage-dependent anion-selective channel protein 3 isoform X2 [K15041]
* Mcu (100715815): calcium uniporter protein, mitochondrial [K20858]
* Dusp1 (100725668): LOW QUALITY PROTEIN: dual specificity protein phosphatase 1 [K21278; EC 3.1.3.16, 3.1.3.48]
* Mfn1 (100724836): mitofusin 1 [K21356; EC 3.6.5.-]
* Slc11a2 (100718794): natural resistance-associated macrophage protein 2 isoform X2 [K21398]
